Pathway: Porphyrin metabolism - Luteimonas chenhongjianii
KEGG pathway lum00860
Organism: Luteimonas chenhongjianii (Prokaryotes > Bacteria > other Gammaproteobacteria > Luteimonas)
Projected from a reference pathway through KEGG orthologs, so not all of it need apply to this organism.
Only part of this genome's gene assignments is listed here.
Class: Metabolism > Metabolism of cofactors and vitamins

Porphyrins are a group of chemical compounds with the backbone ring structure consisting of four linked pyrrole units. Metal complexes of porphyrins, as well as those of corrinoids with the one-carbon shorter ring structure, play important biological roles. They include iron-containing heme, magnesium-containing chlorophyll, nickel-containing coenzyme F430 and cobalt-containing cobamide (such as vitamin B12 coenzyme) as shown in this map.

Reactions
- (S)-4-Amino-5-oxopentanoate => 5-Aminolevulinate. 5-Aminolevulinate <=> (S)-4-Amino-5-oxopentanoate (R02272, EC 5.4.3.8). Catalysed by glutamate-1-semialdehyde 2,1-aminomutase: hemL (CNR27_01510).
- Uroporphyrinogen III => Coproporphyrinogen III. Uroporphyrinogen III <=> Coproporphyrinogen III + 4 CO2 (R03197, EC 4.1.1.37). Catalysed by uroporphyrinogen decarboxylase: CNR27_13530.
- Protoporphyrinogen IX => Protoporphyrin. Protoporphyrinogen IX + 3 Acceptor <=> Protoporphyrin + 3 Reduced acceptor (R12605, EC 1.3.99.-). Catalysed by protoporphyrinogen IX oxidase: CNR27_01355.
- Uroporphyrinogen I => Coproporphyrinogen I. Uroporphyrinogen I <=> Coproporphyrinogen I + 4 CO2 (R04972, EC 4.1.1.37). Catalysed by uroporphyrinogen decarboxylase: CNR27_13530.
- Fe2+ => Fe3+. Oxygen + 4 Fe2+ + 4 H+ <=> 4 Fe3+ + 2 H2O (R00078, EC 1.16.3.1). Catalysed by bacterioferritin: bfr (CNR27_00225), bfr (CNR27_07160).

Modules complete in this genome
- Heme biosynthesis, plants and bacteria, glutamate => heme (M00121)
